One subsystem of EMBL GEMs Microvirga flocculans ATCC BAA 817, a genome-scale metabolic model of Microvirga flocculans ATCC BAA 817: 10 reactions and 6 genes.
The model file names no subsystems; reactions are grouped by the subsystem or pathway that their identifiers have in BiGG, VMH, KEGG or MetaCyc, so a group may be only a fragment of its pathway.

1. Glycolaldehyde dehydrogenase, EC 1.2.1.21
   Glycolaldehyde + H2O + NAD+ -> Glycolate + 2 H+ + NADH  (cytosol)
   Genes: WP_027317435.1

2. 2-amino-4-hydroxy-6-hydroxymethyldihydropteridine diphosphokinase
   ATP + 2 Amino 4 hydroxy 6 hydroxymethyl 7 8 dihydropteridine -> AMP + H+ + 2 Amino 4 hydroxy 6 hydroxymethyl 7 8 dihydropteridine diphosphate  (cytosol)

3. Dihydropteroate synthase, EC 2.5.1.15
   4-Aminobenzoate + 2 Amino 4 hydroxy 6 hydroxymethyl 7 8 dihydropteridine diphosphate -> Dihydropteroate + Diphosphate  (cytosol)

4. Methylenetetrahydrofolate dehydrogenase (NADP), EC 1.5.1.5
   5,10-Methylenetetrahydrofolate + NADP+ <-> 5,10-Methenyltetrahydrofolate + NADPH  (cytosol)
   Genes: WP_027316813.1

5. Methenyltetrahydrofolate cyclohydrolase, EC 3.5.4.9
   H2O + 5,10-Methenyltetrahydrofolate <-> 10-Formyltetrahydrofolate + H+  (cytosol)
   Genes: WP_027316813.1

6. Formyltetrahydrofolate deformylase, EC 3.5.1.10
   10-Formyltetrahydrofolate + H2O -> Formate + H+ + 5,6,7,8-Tetrahydrofolate  (cytosol)
   Genes: WP_027316499.1

7. Tetrahydrofolate aminomethyltransferase, EC 2.1.2.10
   H2O + 5,10-Methenyltetrahydrofolate -> 5-Formyltetrahydrofolate + H+  (cytosol)
   Genes: WP_027316598.1

8. 5 formethyltetrahydrofolate cyclo ligase, EC 6.3.3.2
   5-Formyltetrahydrofolate + ATP -> ADP + 5,10-Methenyltetrahydrofolate + Phosphate  (cytosol)
   Genes: WP_027316475.1

9. Dihydrofolate reductase
   7,8-Dihydrofolate + NADP+ <-> NADPH + Folate  (cytosol)

10. Folate reductase, EC 1.5.1.3
   NADPH + Folate -> 7,8-Dihydrofolate + NADP+  (cytosol)
   Genes: WP_051435054.1

Subsystem: Folate Metabolism